Hexose metabolism in Vibrio nigripulchritudo

Class: Carbohydrate metabolism. Proteins placed by automatic annotation (unreviewed entries).

Member: aldose 1-epimerase (EC 5.1.3.3). Genes: galM (VIBNI_B1377, U4K726)
  alpha-D-glucose = beta-D-glucose [RHEA:10264]
